Carbohydrate-active enzymes of one genome, by CAZy family (locus or protein name [GenBank protein]).
Glycoside Hydrolases (GH) in 28 proteins; GlycosylTransferases (GT) in 50 proteins; Carbohydrate Esterases (CE) in 3 proteins; Carbohydrate-Binding Modules (CBM) in 9 proteins

GH1+GT4
  OMP39_04815 [UZD55904.1]
GH3
  OMP39_02805 (NagZ) [UZD55536.1]
GH13
  OMP39_07010 [UZD56307.1]
  OMP39_01840 [UZD55356.1]
  OMP39_01845 (TreS) [UZD55357.1]
  OMP39_03660 [UZD55696.1]
  OMP39_07035 [UZD56312.1]
GH23
  OMP39_02400 [UZD56530.1]
  OMP39_01660 [UZD55325.1]
  OMP39_10355 [UZD54079.1]
GH23+CBM50+CBM50
  OMP39_08850 [UZD53803.1]
GH39
  OMP39_03490 [UZD55664.1]
GH73
  OMP39_04090 (FlgJ) [UZD55768.1]
GH77+GH13
  OMP39_01925 [UZD55372.1]
GH102
  OMP39_13745 [UZD54704.1]
GH103
  OMP39_10000 (MltB) [UZD54011.1]
GH133
  OMP39_03665 [UZD55697.1]
GH166+CE21
  OMP39_14140 [UZD54782.1]
GH176
  OMP39_07460 [UZD56391.1]
GH186
  OMP39_11920 [UZD54369.1]
GHnc
  OMP39_01860 [UZD55360.1]
  OMP39_07835 (MltG) [UZD53619.1]
GT2
  OMP39_07300 (MdoH) [UZD56359.1]
  OMP39_04340 [UZD55816.1]
  OMP39_03470 [UZD55660.1]
  OMP39_03990 (fragment) [UZD55748.1]
  OMP39_00170 [UZD55049.1]
  OMP39_00250 [UZD55065.1]
  OMP39_06345 [UZD56188.1]
  OMP39_03150 [UZD55601.1]
GT2+GT4
  OMP39_04215 [UZD55791.1]
GT4
  OMP39_03505 [UZD55667.1]
  OMP39_03495 [UZD55665.1]
  OMP39_07455 [UZD56390.1]
  OMP39_04540 (SenB) [UZD55854.1]
  OMP39_04615 [UZD55867.1]
  OMP39_04630 [UZD55870.1]
  OMP39_06355 [UZD56190.1]
  OMP39_04805 [UZD55902.1]
  OMP39_03145 [UZD55600.1]
  OMP39_06365 [UZD56192.1]
  OMP39_02560 [UZD55488.1]
  OMP39_04225 [UZD55793.1]
  OMP39_06350 (fragment) [UZD56189.1]
  OMP39_04315 [UZD55811.1]
  OMP39_03465 [UZD55659.1]
  OMP39_14165 (PelF) [UZD54787.1]
  OMP39_04365 [UZD55821.1]
  OMP39_14415 [UZD54835.1]
GT5
  OMP39_01930 (GlgA) [UZD55373.1]
GT9
  OMP39_04360 [UZD55820.1]
  OMP39_04230 [UZD55794.1]
  OMP39_02040 [UZD55394.1]
  OMP39_02045 [UZD55395.1]
  OMP39_04220 [UZD55792.1]
GT14
  OMP39_03455 [UZD55657.1]
GT19
  OMP39_08510 (LpxB) [UZD53741.1]
GT20
  OMP39_15105 (OtsA) [UZD54970.1]
GT26
  OMP39_03510 [UZD55668.1]
GT28
  OMP39_03285 (MurG) [UZD55625.1]
GT30
  OMP39_05610 [UZD56054.1]
GT41
  OMP39_03985 [UZD55747.1]
GT51
  OMP39_11600 [UZD56485.1]
  OMP39_12205 [UZD54420.1]
GT104
  OMP39_06630 (EarP) [UZD56243.1]
GT119
  OMP39_00590 (RodA) [UZD55128.1]
  OMP39_03280 (FtsW) [UZD56411.1]
GT121
  OMP39_06380 [UZD56195.1]
GTnc
  OMP39_03500 [UZD55666.1]
  OMP39_02035 [UZD55393.1]
CE4
  OMP39_00110 (PuuE) [UZD55037.1]
CE11
  OMP39_03315 (LpxC) [UZD55631.1]
CBM48+GH13
  OMP39_01920 (TreZ) [UZD55371.1]
  OMP39_01855 (GlgX) [UZD55359.1]
  OMP39_01915 (GlgX) [UZD55370.1]
  OMP39_01835 (GlgB) [UZD55355.1]
CBM50
  OMP39_01630 [UZD55321.1]
  OMP39_06715 [UZD56256.1]
  OMP39_01190 [UZD56517.1]
CBMnc+CBMnc+GH39
  OMP39_03485 [UZD55663.1]

Name of this entry: Caldimonas aquatica LMG 23380.